Organism: Acer truncatum
Source: MapMan bin assignment (PLAZA 5.0)

Genes assigned to this bin (2):
- Atru.chr7.1092
- Atru.chr1.243

MapMan bin: Protein homeostasis > proteolysis > metallopeptidase activities > FtsH endopeptidase activities > FtsH mitochondrial protease complexes > component FtsH4/11
Identifier: 19.4.5.8.1.1
Parent bin: Protein homeostasis > proteolysis > metallopeptidase activities > FtsH endopeptidase activities > FtsH mitochondrial protease complexes
